# Photosynthesis > photophosphorylation > photosystem II > photosynthetic acclimation > non-photochemical quenching (NPQ) > qH-type antenna quenching > NPQ-regulatory protein (ROQH1)

Organism: Oryza alta
Source: MapMan bin assignment (PLAZA 5.0)

Genes assigned to this bin (2):
- GWHGAZTO024073
- GWHGAZTO074246

Identifier: 1.1.1.5.3.2.3
Parent bin: Photosynthesis > photophosphorylation > photosystem II > photosynthetic acclimation > non-photochemical quenching (NPQ) > qH-type antenna quenching
